L-lysine biosynthesis via DAP pathway in Williopsis jadinii

Class: Amino-acid biosynthesis. Proteins placed by automatic annotation (unreviewed entries).

Sub-pathway: (S)-tetrahydrodipicolinate from L-aspartate
Step 2 of 4: aspartate-semialdehyde dehydrogenase (EC 1.2.1.11). Genes: CYBJADRAFT_183719 (A0A1E4S692)
  L-aspartate 4-semialdehyde + phosphate + NADP(+) = 4-phospho-L-aspartate + NADPH + H(+) [RHEA:24284]
